# Limonene and pinene degradation - Microbacterium schleiferi
KEGG pathway msf00903
Organism: Microbacterium schleiferi (Prokaryotes > Bacteria > Actinomycetota > Microbacterium)
Projected from a reference pathway through KEGG orthologs, so not all of it need apply to this organism.
Class: Metabolism > Metabolism of terpenoids and polyketides

[Reactions]
(3S,6R)-6-Isopropenyl-3-methyl-2-oxo-oxepanone => (5R)-6-Hydroxy-5-isopropenyl-2-methylhexanoate. (3S,6R)-6-Isopropenyl-3-methyl-2-oxo-oxepanone + H2O <=> (5R)-6-Hydroxy-5-isopropenyl-2-methylhexanoate (R06391, EC 3.1.1.83). Catalysed by epsilon-lactone hydrolase: IT882_15885.
(4R,7R)-4-Isopropenyl-7-methyl-2-oxo-oxepanone => (3R)-6-Hydroxy-3-isopropenyl-heptanoate. (4R,7R)-4-Isopropenyl-7-methyl-2-oxo-oxepanone + H2O <=> (3R)-6-Hydroxy-3-isopropenyl-heptanoate (R06390, EC 3.1.1.83). Catalysed by epsilon-lactone hydrolase: IT882_15885.
(+)-trans-Carveol => (+)-(S)-Carvone. (+)-trans-Carveol + NAD+ <=> (+)-(S)-Carvone + NADH + H+ (R06117, EC 1.1.1.275). Catalysed by (+)-trans-carveol dehydrogenase: IT882_01165.
(3S,6S)-6-Isopropenyl-3-methyl-2-oxo-oxepanone => (5S)-6-Hydroxy-5-isopropenyl-2-methylhexanoate. (3S,6S)-6-Isopropenyl-3-methyl-2-oxo-oxepanone + H2O <=> (5S)-6-Hydroxy-5-isopropenyl-2-methylhexanoate (R06393, EC 3.1.1.83). Catalysed by epsilon-lactone hydrolase: IT882_15885.
(4S,7R)-4-Isopropenyl-7-methyl-2-oxo-oxepanone => (3S)-6-Hydroxy-3-isopropenyl-heptanoate. (4S,7R)-4-Isopropenyl-7-methyl-2-oxo-oxepanone + H2O <=> (3S)-6-Hydroxy-3-isopropenyl-heptanoate (R06392, EC 3.1.1.83). Catalysed by epsilon-lactone hydrolase: IT882_15885.
